EMBL GEMs Wenxinia marina DSM 24838: Glucan Metabolism
Organism: Wenxinia marina DSM 24838
5 reactions and 3 genes.
The model file names no subsystems; reactions are grouped by the subsystem or pathway that their identifiers have in BiGG, VMH, KEGG or MetaCyc, so a group may be only a fragment of its pathway.

- 3 H2O + Beta-1,3/1,4-glucan (Barley, n=4, Glc beta1->3,4 Glc) -> 4 D-Glucose in the cytosol. Glucan hydrolysis by beta-1,4- and beta-1,3 glucosidase, encoded by WP_018302389.1 or WP_081617106.1.
- 5 H2O + Beta-1,3/1,4-glucan (Barley, n=6, Glc beta1->3,4 Glc) -> 6 D-Glucose in the cytosol. Glucan hydrolysis by beta-1,4- and beta-1,3 glucosidase, encoded by WP_018302389.1 or WP_081617106.1.
- 249 H2O + Beta-1,3/1,4-glucan (Barley, n=1500, Glc beta1->3,4 Glc) -> 250 Beta-1,3/1,4-glucan (Barley, n=6, Glc beta1->3,4 Glc) in the extracellular space. Glucan hydrolysis by beta-1,4- and beta-1,3 glucosidase, encoded by WP_018304253.1.
- 309 H2O + Beta-1,3/1,4-glucan (Barley, n=1500, Glc beta1->3,4 Glc) -> 180 Beta-1,3/1,4-glucan (Barley, n=4, Glc beta1->3,4 Glc) + 130 Beta-1,3/1,4-glucan (Barley, n=6, Glc beta1->3,4 Glc) in the extracellular space. Glucan hydrolysis by beta-1,4- and beta-1,3 glucosidase, encoded by WP_018304253.1.
- 374 H2O + Beta-1,3/1,4-glucan (Barley, n=1500, Glc beta1->3,4 Glc) -> 375 Beta-1,3/1,4-glucan (Barley, n=4, Glc beta1->3,4 Glc) in the extracellular space. Glucan hydrolysis by beta-1,4- and beta-1,3 glucosidase, encoded by WP_018304253.1.

Genes: WP_018302389.1, WP_081617106.1, WP_018304253.1